One subsystem of EMBL GEMs Psychromonas arctica DSM 14288, a genome-scale metabolic model of Psychromonas arctica DSM 14288: 24 reactions and 24 genes.
The model file names no subsystems; reactions are grouped by the subsystem or pathway that their identifiers have in BiGG, VMH, KEGG or MetaCyc, so a group may be only a fragment of its pathway.

1. Phosphoribosylaminoimidazole carboxylase (mutase rxn), EC 5.4.99.18
   5-amino-1-(5-phospho-D-ribosyl)imidazole-4-carboxylate <=> 5-phosphoribosyl-5-carboxyaminoimidazole  (cytosol)
   Genes: WP_028869385.1

2. Aspartate carbamoyltransferase, EC 2.1.3.2
   L-Aspartate + Carbamoyl phosphate => N-Carbamoyl-L-aspartate + H+ + Phosphate  (cytosol)
   Genes: WP_028869085.1 or (WP_028869085.1 and WP_028869086.1)

3. Dihydroorotase, EC 3.5.2.3
   (S)-Dihydroorotate + H2O <=> N-Carbamoyl-L-aspartate + H+  (cytosol)
   Genes: WP_028868723.1

4. CTP synthase (glutamine), EC 6.3.4.2
   ATP + L-Glutamine + H2O + UTP => ADP + CTP + L-Glutamate + 2 H+ + Phosphate  (cytosol)
   Genes: WP_028867293.1

5. Dihydoorotic acid dehydrogenase (quinone8)
   (S)-Dihydroorotate + Ubiquinone-8 => Orotate + Ubiquinol-8  (cytosol)
   Genes: WP_028867923.1

6. Orotate phosphoribosyltransferase, EC 2.4.2.10
   Orotidine 5'-phosphate + Diphosphate <=> Orotate + 5-Phospho-alpha-D-ribose 1-diphosphate  (cytosol)
   Genes: WP_028869269.1

7. Glutamine phosphoribosyldiphosphate amidotransferase, EC 2.4.2.14
   L-Glutamine + H2O + 5-Phospho-alpha-D-ribose 1-diphosphate => L-Glutamate + Diphosphate + 5-Phospho-beta-D-ribosylamine  (cytosol)
   Genes: WP_028870152.1

8. Phosphoribosylglycinamide synthase, EC 6.3.4.13
   ATP + Glycine + 5-Phospho-beta-D-ribosylamine <=> ADP + N1-(5-Phospho-D-ribosyl)glycinamide + H+ + Phosphate  (cytosol)
   Genes: WP_028868281.1

9. Phosphoribosylglycinamide formyltransferase, EC 2.1.2.2
   10-Formyltetrahydrofolate + N1-(5-Phospho-D-ribosyl)glycinamide <=> N2-Formyl-N1-(5-phospho-D-ribosyl)glycinamide + H+ + 5,6,7,8-Tetrahydrofolate  (cytosol)
   Genes: WP_028869983.1

10. Phosphoribosylformylglycinamidine synthase, EC 6.3.5.3
   ATP + N2-Formyl-N1-(5-phospho-D-ribosyl)glycinamide + L-Glutamine + H2O => ADP + 2-(Formamido)-N1-(5-phospho-D-ribosyl)acetamidine + L-Glutamate + H+ + Phosphate  (cytosol)
   Genes: WP_028869112.1

11. Phosphoribosylaminoimidazole synthase, EC 6.3.3.1
   ATP + 2-(Formamido)-N1-(5-phospho-D-ribosyl)acetamidine => ADP + 5-amino-1-(5-phospho-D-ribosyl)imidazole + 2 H+ + Phosphate  (cytosol)
   Genes: WP_028869984.1

12. Phosphoribosylaminoimidazole carboxylase, EC 6.3.4.18
   5-amino-1-(5-phospho-D-ribosyl)imidazole + ATP + Bicarbonate => 5-phosphoribosyl-5-carboxyaminoimidazole + ADP + H+ + Phosphate  (cytosol)
   Genes: WP_028869386.1

13. Phosphoribosylaminoimidazolecarboxamide formyltransferase, EC 2.1.2.3
   10-Formyltetrahydrofolate + 5-Amino-1-(5-Phospho-D-ribosyl)imidazole-4-carboxamide <=> 5-Formamido-1-(5-phospho-D-ribosyl)imidazole-4-carboxamide + 5,6,7,8-Tetrahydrofolate  (cytosol)
   Genes: WP_028868282.1

14. IMP cyclohydrolase, EC 3.5.4.10
   H2O + IMP <=> 5-Formamido-1-(5-phospho-D-ribosyl)imidazole-4-carboxamide  (cytosol)
   Genes: WP_028868282.1

15. GAR transformylase-T, EC 2.1.2.-
   ATP + Formate + N1-(5-Phospho-D-ribosyl)glycinamide => ADP + N2-Formyl-N1-(5-phospho-D-ribosyl)glycinamide + H+ + Phosphate  (cytosol)
   Genes: WP_028869927.1

16. Dihydroorotic acid (menaquinone-8)
   (S)-Dihydroorotate + Menaquinone 8 => Menaquinol 8 + Orotate  (cytosol)
   Genes: WP_028867923.1

17. Orotidine-5'-phosphate decarboxylase, EC 4.1.1.23
   H+ + Orotidine 5'-phosphate => CO2 + UMP  (cytosol)
   Genes: WP_028867441.1

18. Phosphoribosylaminoimidazolesuccinocarboxamide synthase, EC 6.3.2.6
   5-amino-1-(5-phospho-D-ribosyl)imidazole-4-carboxylate + L-Aspartate + ATP => (S)-2-[5-Amino-1-(5-phospho-D-ribosyl)imidazole-4-carboxamido]succinate + ADP + H+ + Phosphate  (cytosol)
   Genes: WP_028870163.1

19. Adenylosuccinate lyase, EC 4.3.2.2
   (S)-2-[5-Amino-1-(5-phospho-D-ribosyl)imidazole-4-carboxamido]succinate <=> 5-Amino-1-(5-Phospho-D-ribosyl)imidazole-4-carboxamide + Fumarate  (cytosol)
   Genes: WP_028868336.1

20. Adenylsuccinate lyase, EC 4.3.2.2
   N6-(1,2-Dicarboxyethyl)-AMP <=> AMP + Fumarate  (cytosol)
   Genes: WP_028868336.1

21. Adenylosuccinate synthase, EC 6.3.4.4
   L-Aspartate + GTP + IMP => N6-(1,2-Dicarboxyethyl)-AMP + GDP + 2 H+ + Phosphate  (cytosol)
   Genes: WP_028869007.1

22. GMP reductase, EC 1.7.1.7
   GMP + 2 H+ + NADPH => IMP + NADP+ + Ammonium  (cytosol)
   Genes: WP_028867040.1

23. IMP dehydrogenase, EC 1.1.1.205
   H2O + IMP + NAD+ => H+ + NADH + Xanthosine 5'-phosphate  (cytosol)
   Genes: WP_028866941.1 or WP_028867478.1 or WP_028868631.1

24. GMP synthase, EC 6.3.5.2
   ATP + L-Glutamine + H2O + Xanthosine 5'-phosphate => AMP + L-Glutamate + GMP + 2 H+ + Diphosphate  (cytosol)
   Genes: WP_028867479.1

Genes: WP_028868336.1, WP_028869007.1, WP_028868282.1, WP_028869386.1, WP_028869385.1, WP_028869085.1, WP_028869086.1, WP_028867293.1, WP_028867923.1, WP_028868723.1, WP_028869983.1, WP_028869927.1, WP_028870152.1, WP_028867040.1, WP_028867479.1, WP_028866941.1, WP_028867478.1, WP_028868631.1, WP_028867441.1, WP_028869269.1, WP_028868281.1, WP_028869984.1, WP_028870163.1, WP_028869112.1

Subsystem: Purine and Pyrimidine Biosynthesis